Porphyrin metabolism - Enterocloster clostridioformis
KEGG pathway eclf00860
Organism: Enterocloster clostridioformis (Prokaryotes > Bacteria > Clostridia > Enterocloster)
Genes are placed on KEGG's reference pathway by orthology. The organism may not use every step.
Only part of this genome's gene assignments is listed here.
Class: Metabolism > Metabolism of cofactors and vitamins

## Cobalamin biosynthesis, aerobic, uroporphyrinogen III => precorrin 2 => cobyrinate a,c-diamide (module M00925, partly present)
Step 1: Uroporphyrinogen III => Precorrin 2. 2 S-Adenosyl-L-methionine + Uroporphyrinogen III <=> 2 S-Adenosyl-L-homocysteine + Precorrin 2 (R03194, EC 2.1.1.107). Catalysed by uroporphyrinogen III methyltransferase / synthase: cobA (QMP25_08710).
Step 2: Precorrin 2 => Precorrin 3A. S-Adenosyl-L-methionine + Precorrin 2 <=> S-Adenosyl-L-homocysteine + Precorrin 3A + H+ (R03948, EC 2.1.1.130). Catalysed by precorrin-2/cobalt-factor-2 C20-methyltransferase: cobI (QMP25_40440).
Step 3: Precorrin 3A => Precorrin 3B. Reaction R05217.
Step 4: Precorrin 3B => Precorrin 4. Reaction R05180.
Step 5: Precorrin 4 => Precorrin 5. S-Adenosyl-L-methionine + Precorrin 4 <=> S-Adenosyl-L-homocysteine + Precorrin 5 (R05181, EC 2.1.1.133). Catalysed by precorrin-4/cobalt-precorrin-4 C11-methyltransferase: cobM (QMP25_10805).
Step 6: Precorrin 5 => Precorrin 6X. Reaction R05219.
Step 7: Precorrin 6X => Precorrin 6Y. Precorrin 6Y + NADP+ <=> Precorrin 6X + NADPH + H+ (R05150, EC 1.3.1.54). Catalysed by precorrin-6A/cobalt-precorrin-6A reductase: cobK (QMP25_10800).
Step 8: Precorrin 6Y => Precorrin 8X. 2 S-Adenosyl-L-methionine + Precorrin 6Y <=> 2 S-Adenosyl-L-homocysteine + Precorrin 8X + CO2 (R05149, EC 2.1.1.132). Catalysed by precorrin-6B C5,15-methyltransferase / cobalt-precorrin-6B C5,C15-methyltransferase: cbiE (QMP25_10795).
Step 9: Precorrin 8X => Hydrogenobyrinate. Reaction R05177.
Step 10: Hydrogenobyrinate => Hydrogenobyrinate a,c diamide. Hydrogenobyrinate + 2 L-Glutamine + 2 ATP + 2 H2O <=> Hydrogenobyrinate a,c diamide + 2 Orthophosphate + 2 L-Glutamate + 2 ADP (R05224, EC 6.3.5.9). Catalysed by cobyrinic acid a,c-diamide synthase: QMP25_10790.
Step 11: Hydrogenobyrinate a,c diamide => Cob(II)yrinate a,c diamide. Reaction R05227.

## Further reactions
- Cobalt-sirohydrochlorin => Cobalt-factor III. Cobalt-sirohydrochlorin + S-Adenosyl-L-methionine <=> Cobalt-factor III + S-Adenosyl-L-homocysteine (R05808, EC 2.1.1.151). Catalysed by precorrin-2/cobalt-factor-2 C20-methyltransferase: cobI.
- Cobalt-precorrin 4 => Cobalt-precorrin 5A. Cobalt-precorrin 4 + S-Adenosyl-L-methionine <=> Cobalt-precorrin 5A + S-Adenosyl-L-homocysteine (R05810, EC 2.1.1.271). Catalysed by precorrin-4/cobalt-precorrin-4 C11-methyltransferase: cobM.
- Cobalt-precorrin 5B => Cobalt-precorrin 6. Cobalt-precorrin 5B + S-Adenosyl-L-methionine <=> Cobalt-precorrin 6 + S-Adenosyl-L-homocysteine (R07773, EC 2.1.1.195). Catalysed by cobalt-precorrin-5B (C1)-methyltransferase: cbiD (QMP25_10810).
- Cobalt-precorrin 6 => Cobalt-dihydro-precorrin 6. Cobalt-precorrin 6 + NADH + H+ <=> Cobalt-dihydro-precorrin 6 + NAD+ (R05812, EC 1.3.1.106). Catalysed by precorrin-6A/cobalt-precorrin-6A reductase: cobK.
- Cobalt-dihydro-precorrin 6 => Cobalt-precorrin 7. Cobalt-dihydro-precorrin 6 + S-Adenosyl-L-methionine <=> Cobalt-precorrin 7 + S-Adenosyl-L-homocysteine + CO2 (R07774, EC 2.1.1.196). Catalysed by precorrin-6B C5,15-methyltransferase / cobalt-precorrin-6B C5,C15-methyltransferase: cbiE.
- Cobalt-precorrin 7 => Cobalt-precorrin 8. Cobalt-precorrin 7 + S-Adenosyl-L-methionine <=> Cobalt-precorrin 8 + S-Adenosyl-L-homocysteine (R07775, EC 2.1.1.289). Catalysed by precorrin-6B C5,15-methyltransferase / cobalt-precorrin-6B C5,C15-methyltransferase: cbiE.
- Cobyrinate => Cob(II)yrinate a,c diamide. Cobyrinate + 2 L-Glutamine + 2 ATP + 2 H2O <=> Cob(II)yrinate a,c diamide + 2 L-Glutamate + 2 ADP + 2 Orthophosphate (R05815, EC 6.3.5.11). Catalysed by cobyrinic acid a,c-diamide synthase: QMP25_10790.
- L-Glutamate => L-Glutamyl-tRNA(Glu). tRNA(Glu) + L-Glutamate + ATP <=> L-Glutamyl-tRNA(Glu) + Diphosphate + AMP (R05578, EC 6.1.1.17). Catalysed by glutamyl-tRNA synthetase: gltX (QMP25_03035).
- Porphobilinogen => Hydroxymethylbilane. 4 Porphobilinogen + H2O <=> Hydroxymethylbilane + 4 Ammonia (R00084, EC 2.5.1.61). Catalysed by hydroxymethylbilane synthase: hemC (QMP25_08715).
- Hydroxymethylbilane => Uroporphyrinogen III. Hydroxymethylbilane <=> Uroporphyrinogen III + H2O (R03165, EC 4.2.1.75). Catalysed by uroporphyrinogen III methyltransferase / synthase: cobA.
- Adenosyl cobyrinate hexaamide => Adenosyl cobinamide. ATP + Adenosyl cobyrinate hexaamide + (R)-1-Aminopropan-2-ol <=> ADP + Orthophosphate + Adenosyl cobinamide (R07302, EC 6.3.1.10). Catalysed by adenosylcobinamide-phosphate synthase: cbiB (QMP25_10765).
- Adenosyl cobyrinate hexaamide => Adenosyl cobinamide phosphate. Adenosyl cobyrinate hexaamide + D-1-Aminopropan-2-ol O-phosphate + ATP <=> Adenosyl cobinamide phosphate + ADP + Orthophosphate (R06529, EC 6.3.1.10). Catalysed by adenosylcobinamide-phosphate synthase: cbiB.
- Dimethylbenzimidazole => N1-(5-Phospho-alpha-D-ribosyl)-5,6-dimethylbenzimidazole. Nicotinate D-ribonucleotide + Dimethylbenzimidazole <=> Nicotinate + N1-(5-Phospho-alpha-D-ribosyl)-5,6-dimethylbenzimidazole + H+ (R04148, EC 2.4.2.21). Catalysed by nicotinate-nucleotide--dimethylbenzimidazole phosphoribosyltransferase: cobT (QMP25_10785).
- Bilirubin beta-diglucuronide => D-Urobilinogen. Bilirubin beta-diglucuronide + 2 H2O + 3 Reduced acceptor <=> D-Urobilinogen + 2 D-Glucuronate + 3 Acceptor (R04979, EC 3.2.1.31). Catalysed by beta-glucuronidase: uidA (QMP25_14285), uidA (QMP25_36860).
